A KEGG organism pathway
Organism: Carlito syrichta (Philippine tarsier) (Eukaryotes > Animals > Mammals > Primates)
Genes are placed on KEGG's reference pathway by orthology. The organism may not use every step.

Interactions and regulation (reference wiring, genes placed by orthology):
- Acetylcholine activates CHRM1 group (CHRM1, CHRM2, CHRM3, CHRM4, CHRM5).
- L-Adrenaline/L-Noradrenaline activates ADRA1A group (ADRA1A, ADRA1B, ADRA1D, ADRA2A, ADRA2B, ADRB2, ADRB3).
- Dopamine activates DRD1 group (DRD1, DRD2, DRD3, DRD4, DRD5).
- POMC activates MC2R/MC3R/MC4R.
- PRSS2 group (PRSS2, F2, PLG, GZMA, 103261014 [PRSS1_2_3], 103268298 [CTSG]) activates F2RL1/F2RL2.
- UTS2/UTS2B activates UTS2R.
- AVP activates AVPR1A/AVPR1B/AVPR2.
- Anandamide/2-Arachidonoylglycerol activates CNR1/CNR2.
- 2-Acetyl-1-alkyl-sn-glycero-3-phosphocholine activates PTAFR.
- IAPP activates CALCR/CALCRL.
- CRH/UCN3 activates CRHR2/103253630 [CRHR1].
- Calcitonin activates CALCR/CALCRL.
- SLURP1 group (SLURP1, LYPD6, LYNX1, 103256759 [LYPD6B]) activates CHRNA1 group (CHRNA1, CHRNA2, CHRNA3, CHRNA4, CHRNA5, CHRNA6, CHRNA7, CHRNA9, CHRNA10, CHRNB1, CHRNB2, CHRNB3, CHRNB4, CHRND, CHRNE, CHRNG).
- N-Acetylaspartylglutamate activates GRIN2A group (GRIN2A, GRIN2B, GRIN2D, GRIN3A).
- 4-Aminobutanoate activates GABRA5 group (GABRA5, GABRA3, GABRA6, GABRA1, GABRA2, GABRA4, GABRB2, GABRB1, GABRB3, GABRD, GABRE, GABRG3, GABRG2, GABRP, GABRR2, GABRR3, GABRR1, GABRQ, 103266464 [GABRG]).
- Acetylcholine activates CHRNA1 group.
- Serotonin activates HTR1B group (HTR1B, HTR1A, HTR1D, HTR1F, HTR1E, HTR2A, HTR2B, HTR2C, HTR4, HTR5A, HTR7).
- Histamine activates HRH1 group (HRH1, HRH2, HRH3, HRH4, 103257312 [HRH1]).
- NMU activates NMUR1/NMUR2.
- NPFF/NPVF activates NPFFR1/NPFFR2.
- PRLH activates PRLHR.
- PMCH activates MCHR1.
- GNRH2/GNRH1 activates GNRHR2/GNRHR.
- TRH activates TRHR.
- GIP activates GIPR.
- GCG activates GCGR.
- GCG activates GLP1R/GLP2R.
- ATP/UTP/ADP activates P2RX2 group (P2RX2, P2RX3, P2RX4, P2RX5, P2RX7, P2RX6).
- L-Glutamate activates GRIA2 group (GRIA2, GRIA3, GRIA4, GRIK2, GRIK3, GRIK5, GRID1, GRIN2A, GRIN2B, GRIN2D, GRIN3A, 103253254 [GRIA1], 103255260 [GRIK1], 103274601 [GRIK4]).
- L-Aspartate activates GRIA2 group.
- L-Cysteate activates GRIA2 group.
- L-Homocysteic acid activates GRIA2 group.
- APELA activates APLNR.
- AGT activates AGTR1/AGTR2.
- APLN activates APLNR.
- NPY/PPY activates NPY1R group (NPY1R, NPY2R, NPY5R, GPR83, 103261517 [NPY4R], 103263316 [NPY6R]).
- NPB activates NPBWR1/NPBWR2.
- NPS activates NPSR1.
- FSHB/CGA activates FSHR.
- LHB/CGA activates LHCGR.
- TSHB/CGA activates TSHR.
- GPHA2/GPHB5 activates TSHR.
- Melatonin activates MTNR1A/GPR50.
- 1-Acyl-sn-glycerol 3-phosphate activates LPAR4 group (LPAR4, LPAR1, LPAR2, LPAR3).
- GHRH activates GHRHR.
- PTH activates PTH1R/PTH2R.
- ADCYAP1 activates ADCYAP1R1.
- Glycine activates GLRA1 group (GLRA1, GLRA3, GLRB, 103268582 [GLRA2]).
- beta-Alanine activates GLRA1 group.
- Taurine activates GLRA1 group.
- N-Arachidonyldopamine activates TRPV1.
- NMB/GRP activates NMBR/GRPR/BRS3.
- KNG1 activates BDKRB1/BDKRB2.
- C3 activates C3AR1.
- Bombesin activates NMBR/GRPR/BRS3.
- NTS activates NTSR1/103272781 [NTSR2].
- POMC/PDYN activates OPRD1 group (OPRD1, OPRK1, OPRM1, OPRL1).
- Morphine activates OPRD1 group.
- Endomorphin-1/Endomorphin-2 activates OPRD1 group.
- Prostaglandin D2 activates PTGDR.
- Prostaglandin E2 activates PTGER4.
- Sphingosine 1-phosphate/Sphinganine 1-phosphate activates S1PR1/S1PR3/S1PR2.
- Leukotriene B4 activates LTB4R.
- VIP activates VIPR1.
- N-Oleoyldopamine activates TRPV1.
- Anandamide activates TRPV1.
- Porphyrin activates TSPO.
- Palmitoylethanolamide activates TRPV1.
- C5 activates C5AR1.
- CCK activates CCKAR/CCKBR.
- Lipoxin A4 activates FPR1/FPR2.
- SST/103267354 [CORT] activates SSTR1 group (SSTR1, SSTR2, SSTR3, SSTR4, SSTR5).
- Prostaglandin F2alpha activates PTGFR.
- Prostaglandin I2 activates PTGIR.
- AGT activates MAS1.
- RLN3/INSL5 activates RXFP1 group (RXFP1, RXFP3, RXFP4, 103255079 [RXFP2]).
- L-Glutamate/L-Aspartate/L-Cysteate activates GRM2 group (GRM2, GRM4, GRM5, 103269071 [GRM1], 103272377 [GRM3], 103271836 [GRM8]).
- GH1 activates GHR.
- Cortisol activates NR3C1.
- Triiodothyronine/Thyroxine activates THRA/THRB.
- EDN1/EDN2/EDN3 activates EDNRA/EDNRB.
- GAL activates GALR1.
- SPX activates GALR1.
- TAC4 activates TACR1.
- TAC3 activates TACR3.
- Adenosine activates ADORA1 group (ADORA1, ADORA2A, ADORA2B, ADORA3).
- ATP/UTP/ADP activates P2RY2 group (P2RY2, P2RY1, P2RY4, P2RY6, LPAR6, LPAR4, GPR35, P2RY14, P2RY13).
- Leukotriene C4/Leukotriene D4/Leukotriene E4 activates CYSLTR1/CYSLTR2.
- 4-Aminobutanoate activates GABBR2/GABBR1/GPR156.
- 103250581 [LEP]/103253417 [LEP]/103271164 [LEP] activates 103274260 [LEPR].
- PRL activates PRLR.
- Progesterone activates PGRMC1.
- Progesterone activates PAQR9.
- Progesterone activates PGRMC1.

Genes:
- 103261014: cationic trypsin-3 [K01312; EC 3.4.21.4]
- PRSS2 (103270209): trypsin-2 [K01312; EC 3.4.21.4]
- F2 (103267776): prothrombin isoform X1 [K01313; EC 3.4.21.5]
- PLG (103270361): plasminogen [K01315; EC 3.4.21.7]
- 103268298: cathepsin G-like [K01319; EC 3.4.21.20]
- GZMA (103268229): granzyme A [K01352; EC 3.4.21.78]
- KNG1 (103258701): kininogen-1 isoform X1 [K03898]
- BDKRB1 (103254082): B1 bradykinin receptor [K03915]
- BDKRB2 (103254072): B2 bradykinin receptor [K03916]
- C3 (103263117): complement C3 [K03990]
- C5 (103258021): complement C5 isoform X1 [K03994]
- C3AR1 (103273622): C3a anaphylatoxin chemotactic receptor [K04009]
- C5AR1 (103255433): C5a anaphylatoxin chemotactic receptor 1 [K04010]
- CHRM1 (103255622): muscarinic acetylcholine receptor M1 [K04129]
- CHRM2 (103257129): muscarinic acetylcholine receptor M2 [K04130]
- CHRM3 (103271325): muscarinic acetylcholine receptor M3 [K04131]
- CHRM4 (103252719): muscarinic acetylcholine receptor M4 [K04132]
- CHRM5 (103255547): muscarinic acetylcholine receptor M5 [K04133]
- ADRA1A (103263403): alpha-1A adrenergic receptor isoform X1 [K04135]
- ADRA1B (103259992): adrenergic receptor alpha-1B [K04136]
- ADRA1D (103251822): adrenergic receptor alpha-1D [K04137]
- ADRA2A (103257221): adrenergic receptor alpha-2A [K04138]
- ADRA2B (103261413): adrenergic receptor alpha-2B [K04139]
- ADRB2 (103266757): beta-2 adrenergic receptor [K04142]
- ADRB3 (103274964): beta-3 adrenergic receptor [K04143]
- DRD1 (103254801): D(1A) dopamine receptor [K04144]
- DRD2 (103276000): D(2) dopamine receptor isoform X1 [K04145]
- DRD3 (103268304): D(3) dopamine receptor [K04146]
- DRD4 (103252076): D(4) dopamine receptor [K04147]
- 103257312: histamine receptor H1 [K04149]
- HRH1 (103262032): histamine receptor H1 [K04149]
- HRH2 (103258247): histamine receptor H2 [K04150]
- HRH3 (103259773): histamine receptor H3 [K04151]
- HRH4 (103274133): histamine receptor H4 [K04152]
- HTR1B (103250439): 5-hydroxytryptamine receptor 1 [K04153]
- HTR1A (103261662): 5-hydroxytryptamine receptor 1 [K04153]
- HTR1D (103261954): 5-hydroxytryptamine receptor 1 [K04153]
- HTR1F (103263687): 5-hydroxytryptamine receptor 1 [K04153]
- HTR1E (103270331): 5-hydroxytryptamine receptor 1 [K04153]
- HTR2A (103254749): 5-hydroxytryptamine receptor 2A isoform X1 [K04157]
- HTR2B (103257339): 5-hydroxytryptamine receptor 2B isoform X1 [K04157]
- HTR2C (103265332): 5-hydroxytryptamine receptor 2C [K04157]
- HTR4 (103264263): 5-hydroxytryptamine receptor 4 [K04160]
- HTR5A (103270932): 5-hydroxytryptamine receptor 5 [K04161]
- HTR7 (103261560): 5-hydroxytryptamine receptor 7 [K04163]
- AGTR1 (103275580): type-1 angiotensin II receptor [K04166]
- AGTR2 (103257973): angiotensin II receptor type 2 [K04167]
- NMBR (103263638): neuromedin B receptor [K04168]
- GRPR (103251347): gastrin-releasing peptide receptor [K04169]
- BRS3 (103272736): bombesin receptor subtype-3 [K04170]
- FPR1 (103274692): fMet-Leu-Phe receptor [K04172]
- FPR2 (103274693): N-formyl peptide receptor 2 [K04173]
- APLNR (103267299): apelin receptor [K04174]
- CCKAR (103257987): cholecystokinin A receptor [K04194]
- CCKBR (103267032): cholecystokinin B receptor [K04195]
- EDNRA (103267454): endothelin-1 receptor isoform X1 [K04197]
- EDNRB (103267317): endothelin receptor type B [K04198]
- MC2R (103274320): melanocortin 2 receptor [K04200]
- MC3R (103258770): melanocortin 3 receptor [K04201]
- MC4R (103262067): melanocortin 4 receptor [K04202]
- NPY1R (103253115): neuropeptide Y receptor type 1 [K04204]
- NPY2R (103251279): neuropeptide Y receptor type 2 [K04205]
- 103261517: neuropeptide Y receptor type 4 [K04206]
- NPY5R (103253114): neuropeptide Y receptor type 5 [K04207]
- 103263316: neuropeptide Y receptor type 6 [K04208]
- GPR83 (103252158): G protein-coupled receptor 83 [K04210]
- NTSR1 (103267478): neurotensin receptor 1 [K04211]
- 103272781: neurotensin receptor 2 [K04212]
- OPRD1 (103266470): delta-type opioid receptor [K04213]
- OPRK1 (103254604): kappa-type opioid receptor [K04214]
- OPRM1 (103251814): mu-type opioid receptor isoform X1 [K04215]
- OPRL1 (103262136): nociceptin receptor [K04216]
- SSTR1 (103276077): somatostatin receptor 1 [K04217]
- SSTR2 (103255426): somatostatin receptor 2 [K04218]
- SSTR3 (103258858): somatostatin receptor 3 [K04219]
- SSTR4 (103262383): somatostatin receptor 4 [K04220]
- SSTR5 (103249669): somatostatin receptor 5 [K04221]
- TACR1 (103267073): tachykinin receptor 1 [K04222]
- TACR2 (103275708): tachykinin receptor 2 [K04223]
- TACR3 (103252508): tachykinin receptor 3 [K04224]
- AVPR1A (103276712): arginine vasopressin receptor 1A [K04226]
- AVPR1B (103256048): arginine vasopressin receptor 1B [K04227]
- AVPR2 (103274084): arginine vasopressin receptor 2 [K04228]
- GALR1 (103263127): galanin receptor 1 [K04230]
- F2RL1 (103271064): coagulation factor II (thrombin) receptor-like 1 [K04234]
- F2RL2 (103268738): coagulation factor II (thrombin) receptor-like 2 [K04235]
- HCRTR1 (103269187): hypocretin (orexin) receptor 1 [K04238]
- HCRTR2 (103268734): hypocretin (orexin) receptor 2 [K04239]
- NPFFR1 (103260211): neuropeptide FF receptor 1 [K04240]
- UTS2R (103253929): urotensin 2 receptor [K04241]
- FSHR (103264698): follicle stimulating hormone receptor [K04247]
- LHCGR (103271231): lutropin-choriogonadotropic hormone receptor [K04248]
- TSHR (103259533): thyrotropin receptor [K04249]
- PTGER4 (103254433): prostaglandin E2 receptor EP4 subtype [K04261]
- PTGFR (103273880): prostaglandin F receptor [K04262]
- PTGIR (103250484): prostacyclin receptor [K04263]
- ADORA1 (103262817): adenosine receptor A1 [K04265]
- ADORA2A (103271619): adenosine receptor A2a isoform X1 [K04266]
- ADORA2B (103264902): adenosine receptor A2b [K04267]
- ADORA3 (103271455): adenosine receptor A3 [K04268]
- P2RY2 (103277121): P2Y purinoceptor 2 [K04269]
- P2RY1 (103257099): P2Y purinoceptor 1 [K04270]
- P2RY4 (103261196): P2Y purinoceptor 4 [K04271]
- P2RY6 (103277132): P2Y purinoceptor 6 [K04272]
- LPAR6 (103259271): lysophosphatidic acid receptor 6 [K04273]
- LPAR4 (103267801): lysophosphatidic acid receptor 4 [K04275]
- GPR35 (103256354): G-protein coupled receptor 35 [K04276]
- CNR1 (103266423): cannabinoid receptor 1 isoform X1 [K04277]
- CNR2 (103264483): cannabinoid receptor 2 [K04278]
- PTAFR (103272790): platelet-activating factor receptor [K04279]
- GNRHR2 (103268450): gonadotropin-releasing hormone receptor [K04280]
- GNRHR (103273704): gonadotropin-releasing hormone receptor [K04280]
- TRHR (103252607): thyrotropin-releasing hormone receptor [K04282]
- MTNR1A (103252159): melatonin receptor type 1A [K04285]
- GPR50 (103256187): G protein-coupled receptor 50 [K04287]
- S1PR1 (103272636): sphingosine 1-phosphate receptor 1 [K04288]
- LPAR1 (103272585): lysophosphatidic acid receptor 1 [K04289]
- S1PR3 (103257753): sphingosine 1-phosphate receptor 3 [K04290]
- LPAR2 (103250826): lysophosphatidic acid receptor 2 [K04291]
- S1PR2 (103249240): sphingosine 1-phosphate receptor 2 [K04292]
- LPAR3 (103267191): lysophosphatidic acid receptor 3 [K04294]
- LTB4R (103272259): leukotriene B4 receptor 1 [K04296]
- P2RY14 (103259785): P2Y purinoceptor 14 [K04299]
- MAS1 (103276921): proto-oncogene Mas [K04303]
- RXFP1 (103254317): relaxin family peptide receptor 1 [K04306]
- 103255079: relaxin family peptide receptor 2 [K04307]
- PRLHR (103255395): prolactin releasing hormone receptor [K04314]
- MCHR1 (103268292): melanin-concentrating hormone receptor 1 [K04320]
- CYSLTR1 (103251556): cysteinyl leukotriene receptor 1 [K04322]
- CYSLTR2 (103259269): cysteinyl leukotriene receptor 2 [K04323]
- PTGDR (103273053): prostaglandin D2 receptor [K04332]
- CALCR (103266627): calcitonin receptor [K04576]
- CALCRL (103276412): calcitonin receptor-like [K04577]
- 103253630: corticotropin releasing hormone receptor 1 [K04578]
- CRHR2 (103270018): corticotropin releasing hormone receptor 2 [K04579]
- GIPR (103268825): gastric inhibitory polypeptide receptor [K04580]
- GLP1R (103270960): glucagon-like peptide 1 receptor [K04581]
- GLP2R (103275051): glucagon-like peptide 2 receptor [K04582]
- GCGR (103262782): glucagon receptor [K04583]
- GHRHR (103252836): growth hormone releasing hormone receptor [K04584]
- PTH1R (103273786): parathyroid hormone receptor 1 [K04585]
- PTH2R (103272655): parathyroid hormone receptor 2 [K04586]
- ADCYAP1R1 (103252837): pituitary adenylate cyclase-activating polypeptide type I receptor isoform X2 [K04587]
- SCTR (103272615): secretin receptor [K04588]
- VIPR1 (103271076): vasoactive intestinal peptide receptor 1 [K04589]
- 103269071: metabotropic glutamate receptor 1 [K04603]
- GRM5 (103268803): metabotropic glutamate receptor 5 [K04604]
- GRM2 (103272514): metabotropic glutamate receptor 2 isoform X1 [K04605]
- 103272377: metabotropic glutamate receptor 3 [K04606]
- GRM4 (103269239): metabotropic glutamate receptor 4 [K04607]
- 103271836: metabotropic glutamate receptor 8 [K04610]
- GABBR2 (103255483): gamma-aminobutyric acid type B receptor subunit 2 isoform X2 [K04615]
- GABBR1 (103277075): gamma-aminobutyric acid type B receptor subunit 1 isoform X1 [K04615]
- GPR156 (103270968): gamma-aminobutyric acid type B receptor-like [K04617]
- CHRNA1 (103264950): nicotinic acetylcholine receptor alpha-1 [K04803]
- CHRNA2 (103251567): nicotinic acetylcholine receptor alpha-2 [K04804]
- CHRNA3 (103256457): nicotinic acetylcholine receptor alpha-3 [K04805]
- CHRNA4 (103277373): neuronal acetylcholine receptor subunit alpha-4 [K04806]
- CHRNA5 (103256449): nicotinic acetylcholine receptor alpha-5 [K04807]
- CHRNA6 (103257259): neuronal acetylcholine receptor subunit alpha-6 isoform X1 [K04808]
- CHRNA7 (103260837): neuronal acetylcholine receptor subunit alpha-7 isoform X1 [K04809]
- CHRNA9 (103257883): nicotinic acetylcholine receptor alpha-9 [K04810]
- CHRNA10 (103273714): nicotinic acetylcholine receptor alpha-10 [K04811]
- CHRNB1 (103264621): nicotinic acetylcholine receptor beta-1 [K04812]
- CHRNB2 (103250005): neuronal acetylcholine receptor subunit beta-2 [K04813]
- CHRNB3 (103257260): nicotinic acetylcholine receptor beta-3 [K04814]
- CHRNB4 (103256448): nicotinic acetylcholine receptor beta-4 [K04815]
- CHRND (103253899): nicotinic acetylcholine receptor delta [K04816]
- CHRNE (103276557): nicotinic acetylcholine receptor epsilon [K04817]
- CHRNG (103253900): nicotinic acetylcholine receptor gamma [K04818]
- NMUR1 (103266160): neuromedin U receptor 1 [K05052]
- NMUR2 (103258907): neuromedin U receptor 2 [K05053]
- 103274260: leptin receptor [K05062]
- GHR (103254706): growth hormone receptor [K05080]
- PRLR (103264978): prolactin receptor isoform X1 [K05081]
- GABRA5 (103260517): gamma-aminobutyric acid receptor subunit alpha-5 [K05175]
- GABRA3 (103262510): gamma-aminobutyric acid receptor subunit alpha-3 isoform X1 [K05175]
- GABRA6 (103262518): gamma-aminobutyric acid receptor subunit alpha-6 [K05175]
- GABRA1 (103262519): gamma-aminobutyric acid receptor subunit alpha-1 [K05175]
- GABRA2 (103266463): gamma-aminobutyric acid receptor subunit alpha-2 isoform X1 [K05175]
- GABRA4 (103267421): gamma-aminobutyric acid receptor subunit alpha-4 isoform X1 [K05175]
- GABRB2 (103249586): gamma-aminobutyric acid receptor subunit beta-2 isoform X2 [K05181]
- GABRB1 (103267422): gamma-aminobutyric acid receptor subunit beta-1 isoform X1 [K05181]
- GABRB3 (103267553): gamma-aminobutyric acid receptor subunit beta-3 isoform X1 [K05181]
- GABRD (103249452): gamma-aminobutyric acid receptor subunit delta [K05184]
- GABRE (103269295): gamma-aminobutyric acid receptor subunit epsilon [K05185]
- GABRG3 (103256756): gamma-aminobutyric acid receptor subunit gamma-3 [K05186]
- 103266464: gamma-aminobutyric acid receptor subunit gamma-1 [K05186]
- GABRG2 (103272396): gamma-aminobutyric acid receptor subunit gamma-2 isoform X1 [K05186]
- GABRP (103263387): gamma-aminobutyric acid receptor subunit pi isoform X1 [K05189]
- GABRR2 (103252739): gamma-aminobutyric acid receptor subunit rho-2 [K05190]
- GABRR3 (103263699): gamma-aminobutyric acid receptor subunit rho-3 [K05190]
- GABRR1 (103263752): gamma-aminobutyric acid receptor subunit rho-1 [K05190]
- GABRQ (103250335): gamma-aminobutyric acid receptor subunit theta [K05192]
- GLRA1 (103250962): glycine receptor alpha-1 [K05193]
- 103268582: glycine receptor alpha-2 [K05194]
- GLRA3 (103272947): glycine receptor alpha-3 [K05195]
- GLRB (103274891): glycine receptor beta [K05196]
- 103253254: glutamate receptor 1 [K05197]
- GRIA2 (103274889): glutamate receptor 2 isoform X3 [K05198]
- GRIA3 (103258957): glutamate receptor 3 [K05199]
- GRIA4 (103267232): glutamate receptor 4 isoform X2 [K05200]
- 103255260: glutamate receptor, ionotropic kainate 1 [K05201]
- GRIK2 (103260591): glutamate receptor ionotropic, kainate 2 [K05202]
- GRIK3 (103262358): glutamate receptor ionotropic, kainate 3 [K05203]
- 103274601: glutamate receptor, ionotropic kainate 4 [K05204]
- GRIK5 (103269853): glutamate receptor ionotropic, kainate 5 [K05205]
- GRID1 (103256220): glutamate receptor delta-1 subunit [K05206]
- GRIN2A (103257121): glutamate receptor ionotropic, NMDA 2A [K05209]
- GRIN2B (103261079): glutamate receptor ionotropic, NMDA 2B [K05210]
- GRIN2D (103259199): glutamate receptor ionotropic, NMDA 2D [K05212]
- GRIN3A (103255429): glutamate receptor ionotropic, NMDA 3A [K05213]
- P2RX2 (103255391): P2X purinoceptor 2 [K05216]
- P2RX3 (103267302): P2X purinoceptor 3 [K05217]
- P2RX4 (103262346): P2X purinoceptor 4 [K05218]
- P2RX5 (103263078): P2X purinoceptor 5 [K05219]
- P2RX7 (103262349): P2X purinoceptor 7 [K05220]
- P2RX6 (103266679): P2X purinoceptor 6 [K05221]
- TRPV1 (103263075): transient receptor potential cation channel subfamily V member 1 [K05222]
- NMB (103261941): neuromedin B [K05223]
- GRP (103259860): gastrin-releasing peptide [K05224]
- APLN (103257662): apelin [K05225]
- CCK (103271079): cholecystokinin [K05226]
- EDN3 (103270005): endothelin-3 isoform X1 [K05227]
- POMC (103262651): pro-opiomelanocortin [K05228]
- PMCH (103267748): pro-melanin-concentrating hormone [K05229]
- NPY (103274915): neuropeptide Y [K05232]
- PPY (103276775): pancreatic polypeptide [K05234]
- NTS (103257391): neurotensin [K05235]
- SST (103260834): somatostatin [K05237]
- 103267354: cortistatin [K05238]
- TAC3 (103267655): tachykinin 3 [K05240]
- TAC4 (103266346): tachykinin 4 [K05241]
- AVP (103249367): arginine vasopressin [K05242]
- GAL (103249652): galanin [K05244]
- NPFF (103251675): neuropeptide FF-amide peptide [K05247]
- UTS2 (103266763): urotensin 2 [K05248]
- NMU (103249199): neuromedin U [K05249]
- FSHB (103255150): follitropin subunit beta [K05250]
- TSHB (103259233): thyrotropin subunit beta [K05251]
- GNRH2 (103249369): gonadotropin-releasing hormone [K05252]
- GNRH1 (103269263): gonadotropin-releasing hormone [K05252]
- TRH (103275864): thyrotropin-releasing hormone [K05253]
- GHRL (103262044): ghrelin [K05254]
- CRH (103271070): corticotropin-releasing hormone [K05256]
- UCN3 (103261878): urocortin 2/3 [K05257]
- GIP (103250630): gastric inhibitory polypeptide [K05258]
- GCG (103256182): glucagon [K05259]
- GHRH (103273859): growth hormone-releasing hormone [K05260]
- PTH (103268401): parathyroid hormone [K05261]
- ADCYAP1 (103274776): LOW QUALITY PROTEIN: pituitary adenylate cyclase-activating polypeptide [K05262]
- VIP (103253955): vasoactive intestinal peptide [K05264]
- MLN (103269240): motilin [K05265]
- NPB (103262774): preproneuropeptide B [K05267]
- NPBWR1 (103270424): neuropeptides B/W receptor 1 [K05268]
- PRLH (103256192): prolactin-releasing peptide [K05269]
- 103250581: leptin [K05424]
- 103253417: leptin [K05424]
- 103271164: leptin [K05424]
- GH1 (103250786): somatotropin [K05438]
- PRL (103274641): prolactin [K05439]
- THRA (103272939): thyroid hormone receptor alpha [K05547]
- TSPO (103265804): translocator protein [K05770]
- NR3C1 (103251836): glucocorticoid receptor isoform X1 [K05771]
- DRD5 (103263416): D(1B) dopamine receptor [K05840]
- IAPP (110596344): islet amyloid polypeptide [K08039]
- THRB (103251063): thyroid hormone receptor beta isoform X1 [K08362]
- NPFFR2 (103260286): neuropeptide FF receptor 2 [K08375]
- NPSR1 (103263873): neuropeptide S receptor [K08376]
- NPBWR2 (103262150): neuropeptides B/W receptor 2 [K08377]
- P2RY13 (103259806): P2Y purinoceptor 13 [K08388]
- RXFP3 (103262959): relaxin family peptide receptor 3 [K08397]
- RXFP4 (103249728): relaxin family peptide receptor 4 [K08398]
- LHB (103256236): lutropin subunit beta [K08521]
- CGA (103270332): glycoprotein hormones alpha chain [K08522]
- AGT (103276903): angiotensinogen [K09821]
- PDYN (103253602): proenkephalin B (prodynorphin) [K15840]
- EDN1 (103254108): endothelin-1 [K16366]
- EDN2 (103274675): endothelin-2 [K16367]
- PGRMC1 (103273885): membrane-associated progesterone receptor component 1 isoform X1 [K17278]
- RLN3 (103250593): relaxin 3 [K22000]
- INSL5 (103274769): insulin-like 5 [K22001]
- SLURP1 (103268732): secreted Ly-6/uPAR-related protein 1 [K23681]
- UTS2B (103265755): urotensin-2B [K24267]
- APELA (110596337): apelin receptor early endogenous ligand [K25355]
- LYPD6 (103265181): Ly-6/uPAR domain-containing protein 6 [K25367]
- 103256759: Ly-6/uPAR domain-containing protein 6B [K25368]
- LYNX1 (103268721): Ly-6/neurotoxin-like protein 1 [K25369]
- GPHA2 (103275603): glycoprotein hormone alpha-2 [K25483]
- GPHB5 (103268162): glycoprotein hormone beta-5 [K25484]
- NPS (103254887): neuropeptide S [K25691]
- NPVF (103255772): pro-FMRFamide-related neuropeptide VF [K25692]
- SPX (103268274): spexin [K25694]
- PAQR9 (103275109): membrane progestin receptor epsilon [K26170]
- OGFRL1 (103261583): opioid growth factor receptor [K27951]
- OGFR (103267460): opioid growth factor receptor [K27951]

This pathway is Neuroactive ligand-receptor interaction - Carlito syrichta (Philippine tarsier).
KEGG pathway csyr04080
Class: Environmental Information Processing > Signaling molecules and interaction
